# Sesquiterpenoid and triterpenoid biosynthesis - Candidatus Protofrankia datiscae
KEGG pathway fsy00909
Organism: Candidatus Protofrankia datiscae (Prokaryotes > Bacteria > Actinomycetota > Protofrankia)
Derived from the reference map by orthology, which does not show that the pathway is active here.
Class: Metabolism > Metabolism of terpenoids and polyketides

Sesquiterpenoids (C15 terpenoids) are a group of terpenoids consisting of three isoprene units. They are derive from farnesyl diphosphate (FPP) and can be cyclized to produce various skeletal structures. Sesquiterpenoid biosynthesis begins with the loss of diphosphate from FPP under the action of sesquiterpene synthesis enzymes, generating an allylic cation that is highly susceptible to intramolecular attacks. Cyclization of the farnesyl cation may take place onto either of the remaining double bonds with the result that 6-, 10-, or 11-membered rings may be formed. Many sesquiterpenoids have been isolated from plants, fungi, marine organisms, and Streptomyces species. This map shows a few examples of acyclic and cyclic sesquiterpenoids.

## Reactions
  Squalene <=> Diploptene (R07322, EC 5.4.99.17). Catalysed by squalene-hopene/tetraprenyl-beta-curcumene cyclase: FsymDg_1170.
  Squalene => Diplopterol. Squalene + H2O <=> Diplopterol (R07323, EC 4.2.1.129). Catalysed by squalene-hopene/tetraprenyl-beta-curcumene cyclase: FsymDg_1170.
